Dimethylallyl diphosphate biosynthesis in Cuscuta australis

Class: Isoprenoid biosynthesis. Proteins placed by automatic annotation (unreviewed entries).

Other members. Genes: DM860_006396 (A0A328D471), DM860_009131 (A0A328DCF5)
